# RNA processing > RNA modification > mRNA methylation > adenosine N6-methylation > E3 ubiquitin ligase (HAKAI)

Organism: Panicum hallii
Source: MapMan bin assignment (PLAZA 5.0)

Genes assigned to this bin (1):
- Pahal.9G207200

Identifier: 16.5.8.1.2
Parent bin: RNA processing > RNA modification > mRNA methylation > adenosine N6-methylation
